Organism: Saccharopolyspora hirsuta. Proteins placed by automatic annotation (unreviewed entries).

Member: phosphoenolpyruvate carboxykinase (GTP) (EC 4.1.1.32). Genes: pckG (F1721_08335, A0A5M7C3F0)
  oxaloacetate + GTP = phosphoenolpyruvate + GDP + CO2 [RHEA:10388]
Member: fructose-bisphosphatase (EC 3.1.3.11). Genes: glpX (F1721_04365, A0A5M7C6H7)
  beta-D-fructose 1,6-bisphosphate + H2O = beta-D-fructose 6-phosphate + phosphate [RHEA:11064]
Member: fructose-bisphosphatase (EC 3.1.3.11); fructose-bisphosphate aldolase (EC 4.1.2.13). Genes: fbp (F1721_33160, A0A5M7B7Y9)
  beta-D-fructose 1,6-bisphosphate + H2O = beta-D-fructose 6-phosphate + phosphate [RHEA:11064]
  beta-D-fructose 1,6-bisphosphate = D-glyceraldehyde 3-phosphate + dihydroxyacetone phosphate [RHEA:14729]
Member: pyruvate, water dikinase (EC 2.7.9.2). Genes: ppsA (F1721_33125, A0A5M7BD73)
  pyruvate + ATP + H2O = phosphoenolpyruvate + AMP + phosphate + 2 H(+) [RHEA:11364]
Member: triose-phosphate isomerase (EC 5.3.1.1). Genes: tpiA (F1721_19200, A0A5M7BRE6)
  D-glyceraldehyde 3-phosphate = dihydroxyacetone phosphate [RHEA:18585]
Member: pyruvate carboxylase (EC 6.4.1.1). Genes: F1721_16580 (A0A5M7C2E0)
  hydrogencarbonate + pyruvate + ATP = oxaloacetate + ADP + phosphate + H(+) [RHEA:20844]

Pathway: gluconeogenesis (carbohydrate biosynthesis) in Saccharopolyspora hirsuta.
